A KEGG organism pathway
Organism: Asticcacaulis excentricus (Prokaryotes > Bacteria > Alphaproteobacteria > Asticcacaulis)
Derived from the reference map by orthology, which does not show that the pathway is active here.

Reaction sequence 1 (genes listed for only part of it)
(1) Hydroxyproline <=> cis-4-Hydroxy-D-proline (R03296, EC 5.1.1.8). Catalysed by 4-hydroxyproline epimerase: Astex_3396.
(2) cis-4-Hydroxy-D-proline => 1-Pyrroline-4-hydroxy-2-carboxylate. Reaction R11428. No gene is listed for this step.
(3) 1-Pyrroline-4-hydroxy-2-carboxylate => 2,5-Dioxopentanoate. 1-Pyrroline-4-hydroxy-2-carboxylate + H2O <=> 2,5-Dioxopentanoate + Ammonia (R02280, EC 3.5.4.22). Catalysed by 1-pyrroline-4-hydroxy-2-carboxylate deaminase: Astex_2591, Astex_3397.
(4) 2,5-Dioxopentanoate => 2-Oxoglutarate. Reaction R00264. No gene is listed for this step.

Further reactions
  D-Ornithine <=> 5-Amino-2-oxopentanoic acid. D-Ornithine + 2-Oxo acid <=> 5-Amino-2-oxopentanoic acid + D-Amino acid (R02459, EC 2.6.1.21). Catalysed by D-alanine transaminase: Astex_2869.
  D-Arginine <=> 5-Guanidino-2-oxopentanoate. D-Arginine + 2-Oxo acid <=> 5-Guanidino-2-oxopentanoate + D-Amino acid (R02924, EC 2.6.1.21). Catalysed by D-alanine transaminase: Astex_2869.
  L-Alanine <=> D-Alanine (R00401, EC 5.1.1.1). Catalysed by alanine racemase: Astex_1273.
  D-Alanine <=> Pyruvate. D-Alanine + 2-Oxoglutarate <=> Pyruvate + D-Glutamate (R01148, EC 2.6.1.21). Catalysed by D-alanine transaminase: Astex_2869.
  D-Alanine => D-Alanyl-D-alanine. ATP + 2 D-Alanine <=> ADP + Orthophosphate + D-Alanyl-D-alanine (R01150, EC 6.3.2.4). Catalysed by D-alanine-D-alanine ligase: Astex_1862.
  D-Alanine <=> Pyruvate. D-Amino acid + Pyruvate <=> 2-Oxo acid + D-Alanine (R01344, EC 2.6.1.21). Catalysed by D-alanine transaminase: Astex_2869.
  D-Glutamine => D-Glutamate. D-Glutamine + H2O <=> D-Glutamate + Ammonia (R01579, EC 3.5.1.2). Catalysed by glutaminase: Astex_0990; phosphoribosylformylglycinamidine synthase subunit PurQ / glutaminase: Astex_3069.
  D-Glutamate => UDP-N-acetylmuramoyl-L-alanyl-D-glutamate. ATP + UDP-N-acetylmuramoyl-L-alanine + D-Glutamate <=> ADP + Orthophosphate + UDP-N-acetylmuramoyl-L-alanyl-D-glutamate (R02783, EC 6.3.2.9). Catalysed by UDP-N-acetylmuramoylalanine--D-glutamate ligase: Astex_1840.
  N-Acetyl-D-glutamate <=> N-Acetyl-L-glutamate (R13097, EC 5.1.1.25). Catalysed by L-Ala-D/L-Glu epimerase / N-acetyl-D-glutamate racemase: Astex_0806.
  L-Glutamate <=> D-Glutamate (R00260, EC 5.1.1.3). Catalysed by glutamate racemase: Astex_2263.
  D-Phenylalanine => Phenylpyruvate. D-Phenylalanine + H2O + Quinone <=> Phenylpyruvate + Ammonia + Hydroquinone (R01374, EC 1.4.5.1). Catalysed by D-amino-acid dehydrogenase: Astex_1272.
  D-Phenylalanine <=> Phenylpyruvate. D-Phenylalanine + 2-Oxoglutarate <=> Phenylpyruvate + D-Glutamate (R01582, EC 2.6.1.21). Catalysed by D-alanine transaminase: Astex_2869.
  LL-2,6-Diaminoheptanedioate <=> meso-2,6-Diaminoheptanedioate (R02735, EC 5.1.1.7). Catalysed by diaminopimelate epimerase: Astex_0267.
  meso-2,6-Diaminoheptanedioate => L-Lysine. meso-2,6-Diaminoheptanedioate <=> L-Lysine + CO2 (R00451, EC 4.1.1.20). Catalysed by diaminopimelate decarboxylase: Astex_0505.
  D-Lysine => 6-Amino-2-oxohexanoate. D-Lysine + 2-Oxo acid <=> 6-Amino-2-oxohexanoate + D-Amino acid (R02851, EC 2.6.1.21). Catalysed by D-alanine transaminase: Astex_2869.

Compounds on the reference map, across all species
Pyruvate; L-Glutamate; 2-Oxoglutarate; Oxaloacetate; Glycine; L-Alanine; L-Lysine; L-Aspartate; L-Arginine; L-Glutamine; L-Serine; L-Methionine; L-Ornithine; L-Phenylalanine; Acetaldehyde; L-Cysteine; D-Alanine; Putrescine; L-Histidine; L-Proline; Phenylpyruvate; L-Threonine; D-Glutamate; D-Aspartate; 5-Aminopentanoate; 2,5-Dioxopentanoate; D-Ornithine; N-Acetyl-L-glutamate; LL-2,6-Diaminoheptanedioate; meso-2,6-Diaminoheptanedioate; UDP-N-acetylmuramoyl-L-alanyl-D-glutamate; D-Lysine; D-Serine; D-Proline; D-Arginine; D-Cysteine; D-Glutamine; D-Threonine; D-Methionine; D-Alanyl-D-alanine; 5-Amino-2-oxopentanoic acid; Hydroxyproline; 4-Methylthio-2-oxobutanoic acid; Bacitracin; Cadaverine; D-Lombricine; 5-Oxo-D-proline; D-Phenylalanine; N-Phospho-D-lombricine; 6-Amino-2-oxohexanoate; 2-Amino-4-oxopentanoic acid; cis-4-Hydroxy-D-proline; 1-Pyrroline-2-carboxylate; 5-Guanidino-2-oxopentanoate; 5-D-Glutamyl-D-glutamyl-peptide; (2R,4S)-2,4-Diaminopentanoate; O-D-Alanyl-poly(ribitol phosphate); 1-Pyrroline-4-hydroxy-2-carboxylate; D-Alanyl-alanyl-poly(glycerolphosphate); (2R,5S)-2,5-Diaminohexanoate; N-Acetyl-D-phenylalanine; 2-Amino-5-oxohexanoate; Linatine; 2-Oxo-4-hydroxy-5-aminovalerate; Pyrrole-2-carboxylate; D-Histidine; Staphylopine; (2S)-2-Amino-4-{[(1R)-1-carboxy-2-(1H-imidazol-4-yl)ethyl]amino}butanoate; N-Acetyl-D-glutamate

Name of this pathway: D-Amino acid metabolism - Asticcacaulis excentricus
KEGG pathway aex00470
Class: Metabolism > Metabolism of other amino acids

Related pathways
  Glycolysis / Gluconeogenesis; Citrate cycle (TCA cycle); Alanine, aspartate and glutamate metabolism; Glycine, serine and threonine metabolism; Cysteine and methionine metabolism; Lysine biosynthesis; Lysine degradation; Arginine and proline metabolism; Histidine metabolism; Phenylalanine metabolism; Peptidoglycan biosynthesis; Pyruvate metabolism
